Organism: Homo sapiens

Components:
- AREG (Amphiregulin, UniProt P15514)
- MCAM (Cell surface glycoprotein MUC18, UniProt P43121)
- JAG1 (Protein jagged-1, UniProt P78504)
- TPBG (Trophoblast glycoprotein, UniProt Q13641)
- MEST (Mesoderm-specific transcript homolog protein, UniProt Q5EB52)
- SNED1 (Sushi, nidogen and EGF-like domain-containing protein 1, UniProt Q8TER0)
- CD101 (Immunoglobulin superfamily member 2, UniProt Q93033)
- IGSF9 (Protein turtle homolog A, UniProt Q9P2J2)
- CTSZ (Cathepsin Z, UniProt Q9UBR2)

hu.MAP: huMAP3_14069.1
Evidence: machine learning method evidence used in automatic assertion (ECO:0008004)

Complex: Predicted complex AREG-CD101-CTSZ-IGSF9 and others
Complex Portal accession: CPX-17899